A KEGG organism pathway
Organism: Magnolia sinica (Eukaryotes > Plants > other Core angiosperms > Magnolia family)
Genes are placed on KEGG's reference pathway by orthology. The organism may not use every step.

[Reactions]
L-Serine <=> D-Serine (R00589, EC 5.1.1.18). Catalysed by serine racemase: 131231053.
D-Cysteine => Pyruvate. D-Cysteine + H2O <=> Hydrogen sulfide + Ammonia + Pyruvate (R01874, EC 4.4.1.15). Catalysed by D-cysteine desulfhydrase: 131227966, 131230204.
LL-2,6-Diaminoheptanedioate <=> meso-2,6-Diaminoheptanedioate (R02735, EC 5.1.1.7). Catalysed by diaminopimelate epimerase: 131253004.
meso-2,6-Diaminoheptanedioate => L-Lysine. meso-2,6-Diaminoheptanedioate <=> L-Lysine + CO2 (R00451, EC 4.1.1.20). Catalysed by diaminopimelate decarboxylase: 131234847.

The pathway described above: D-Amino acid metabolism - Magnolia sinica
KEGG pathway msin00470
Class: Metabolism > Metabolism of other amino acids
